Malonyl-CoA biosynthesis in Candidatus Electronema aureum

Class: Lipid metabolism. Proteins placed by automatic annotation (unreviewed entries).

Sub-pathway: malonyl-CoA from acetyl-CoA
Step 1 of 1: acetyl-CoA carboxytransferase (EC 2.1.3.15). Genes: CDV28_1113 (A0A521G260)
  N(6)-carboxybiotinyl-L-lysyl-[protein] + acetyl-CoA = N(6)-biotinyl-L-lysyl-[protein] + malonyl-CoA [RHEA:54728]
